# Purine metabolism - Flavobacterium nakdongense
KEGG pathway fnd00230
Organism: Flavobacterium nakdongense (Prokaryotes > Bacteria > Bacteroidota > Flavobacterium)
The steps and any description are KEGG's general ones. This genome's genes are matched to them by orthology.
Only part of this genome's gene assignments is listed here.
Class: Metabolism > Nucleotide metabolism

## De novo purine biosynthesis, PRPP + glutamine => IMP (module M00048, complete in this genome)
1) 5-Phospho-alpha-D-ribose 1-diphosphate + L-Glutamine => 5-Phosphoribosylamine. Reaction R01072.
2) 5-Phosphoribosylamine => 5'-Phosphoribosylglycinamide. ATP + 5-Phosphoribosylamine + Glycine <=> ADP + Orthophosphate + 5'-Phosphoribosylglycinamide (R04144, EC 6.3.4.13). Catalysed by phosphoribosylamine---glycine ligase: purD (RF683_00145).
3) 5'-Phosphoribosylglycinamide => 5'-Phosphoribosyl-N-formylglycinamide. Reaction R04325 or R06974.
4) 5'-Phosphoribosyl-N-formylglycinamide => 2-(Formamido)-N1-(5'-phosphoribosyl)acetamidine. ATP + 5'-Phosphoribosyl-N-formylglycinamide + L-Glutamine + H2O <=> ADP + Orthophosphate + 2-(Formamido)-N1-(5'-phosphoribosyl)acetamidine + L-Glutamate (R04463, EC 6.3.5.3). Catalysed by phosphoribosylformylglycinamidine synthase: purL (RF683_03315).
5) 2-(Formamido)-N1-(5'-phosphoribosyl)acetamidine => Aminoimidazole ribotide. Reaction R04208.
6) Aminoimidazole ribotide => 5-Carboxyamino-1-(5-phospho-D-ribosyl)imidazole. Reaction R07404.
7) 5-Carboxyamino-1-(5-phospho-D-ribosyl)imidazole <=> 1-(5-Phospho-D-ribosyl)-5-amino-4-imidazolecarboxylate (R07405, EC 5.4.99.18). Catalysed by 5-(carboxyamino)imidazole ribonucleotide mutase: purE (RF683_08325).
8) 1-(5-Phospho-D-ribosyl)-5-amino-4-imidazolecarboxylate <=> 1-(5'-Phosphoribosyl)-5-amino-4-(N-succinocarboxamide)-imidazole. Reaction R04591.
9) 1-(5'-Phosphoribosyl)-5-amino-4-(N-succinocarboxamide)-imidazole <=> 1-(5'-Phosphoribosyl)-5-amino-4-imidazolecarboxamide. 1-(5'-Phosphoribosyl)-5-amino-4-(N-succinocarboxamide)-imidazole <=> Fumarate + 1-(5'-Phosphoribosyl)-5-amino-4-imidazolecarboxamide (R04559, EC 4.3.2.2). Catalysed by adenylosuccinate lyase: purB (RF683_07275).
10) 1-(5'-Phosphoribosyl)-5-amino-4-imidazolecarboxamide => 1-(5'-Phosphoribosyl)-5-formamido-4-imidazolecarboxamide. 10-Formyltetrahydrofolate + 1-(5'-Phosphoribosyl)-5-amino-4-imidazolecarboxamide <=> Tetrahydrofolate + 1-(5'-Phosphoribosyl)-5-formamido-4-imidazolecarboxamide (R04560, EC 2.1.2.3). Catalysed by phosphoribosylaminoimidazolecarboxamide formyltransferase / IMP cyclohydrolase: purH (RF683_08670).
11) 1-(5'-Phosphoribosyl)-5-formamido-4-imidazolecarboxamide <=> IMP. IMP + H2O <=> 1-(5'-Phosphoribosyl)-5-formamido-4-imidazolecarboxamide (R01127, EC 3.5.4.10). Catalysed by phosphoribosylaminoimidazolecarboxamide formyltransferase / IMP cyclohydrolase: purH.

## Guanine ribonucleotide biosynthesis, IMP => GDP,GTP (module M00050, complete in this genome)
1) IMP => Xanthosine 5'-phosphate. IMP + NAD+ + H2O <=> Xanthosine 5'-phosphate + NADH + H+ (R01130, EC 1.1.1.205). Catalysed by IMP dehydrogenase: guaB (RF683_07265).
2) Xanthosine 5'-phosphate => GMP. ATP + Xanthosine 5'-phosphate + Ammonia <=> AMP + Diphosphate + GMP (R01230, EC 6.3.5.2). Catalysed by GMP synthase (glutamine-hydrolysing): guaA (RF683_04400). Alternatively: ATP + Xanthosine 5'-phosphate + L-Glutamine + H2O <=> AMP + Diphosphate + GMP + L-Glutamate (R01231, EC 6.3.5.2). Catalysed by GMP synthase (glutamine-hydrolysing): guaA.
3) GMP <=> GDP. ATP + GMP <=> ADP + GDP (R00332, EC 2.7.4.8). Catalysed by guanylate kinase: gmk (RF683_06660).
4) GDP <=> GTP. ATP + GDP <=> ADP + GTP (R00330, EC 2.7.4.6). Catalysed by nucleoside-diphosphate kinase: RF683_03405.

## Adenine ribonucleotide biosynthesis, IMP => ADP,ATP (module M00049, complete in this genome)
1) IMP => N6-(1,2-Dicarboxyethyl)-AMP. Reaction R01135.
2) N6-(1,2-Dicarboxyethyl)-AMP => AMP. N6-(1,2-Dicarboxyethyl)-AMP <=> Fumarate + AMP (R01083, EC 4.3.2.2). Catalysed by adenylosuccinate lyase: purB.
3) AMP <=> ADP. Reaction R00127 or R00333.
4) ADP <=> ATP. ATP + NDP <=> ADP + Nucleoside triphosphate (R00331, EC 2.7.4.6). Catalysed by nucleoside-diphosphate kinase: RF683_03405.

## Further reactions
- IMP => Inosine. IMP + H2O <=> Inosine + Orthophosphate (R01126, EC 3.1.3.5). Catalysed by 5'/3'-nucleotidase: surE (RF683_08705).
- AMP => Adenosine. AMP + H2O <=> Adenosine + Orthophosphate (R00183, EC 3.1.3.5). Catalysed by 5'/3'-nucleotidase: surE.
- GMP => Guanosine. GMP + H2O <=> Guanosine + Orthophosphate (R01227, EC 3.1.3.5). Catalysed by 5'/3'-nucleotidase: surE.
- dADP <=> dATP. ATP + dADP <=> ADP + dATP (R01137, EC 2.7.4.6). Catalysed by nucleoside-diphosphate kinase: RF683_03405.
- dAMP <=> Deoxyadenosine. dAMP + H2O <=> Deoxyadenosine + Orthophosphate (R02088, EC 3.1.3.5). Catalysed by 5'/3'-nucleotidase: surE.
- Xanthosine 5'-phosphate => Xanthosine. Xanthosine 5'-phosphate + H2O <=> Xanthosine + Orthophosphate (R02719, EC 3.1.3.5). Catalysed by 5'/3'-nucleotidase: surE.
- dGDP <=> dGTP. ATP + dGDP <=> ADP + dGTP (R01857, EC 2.7.4.6). Catalysed by nucleoside-diphosphate kinase: RF683_03405.
- dGTP => dGMP. dGTP + H2O <=> dGMP + Diphosphate (R01855, EC 3.6.1.-). Catalysed by XTP/dITP diphosphohydrolase: RF683_07305.
- dGMP <=> Deoxyguanosine. dGMP + H2O <=> Deoxyguanosine + Orthophosphate (R01968, EC 3.1.3.5). Catalysed by 5'/3'-nucleotidase: surE.
- dGMP <=> dGDP. ATP + dGMP <=> ADP + dGDP (R02090, EC 2.7.4.8). Catalysed by guanylate kinase: gmk.
- N6-Succino-2-amino-2'-deoxyadenylate => dZMP. N6-Succino-2-amino-2'-deoxyadenylate <=> dZMP + Fumarate (R12851, EC 4.3.2.2). Catalysed by adenylosuccinate lyase: purB.
- dZMP => dZDP. dZMP + ATP <=> dZDP + ADP (R12852, EC 2.7.4.8). Catalysed by guanylate kinase: gmk.
- dZDP => dZTP. dZDP + ATP <=> dZTP + ADP (R12853, EC 2.7.4.6). Catalysed by nucleoside-diphosphate kinase: RF683_03405.
- IDP <=> ITP. ATP + IDP <=> ADP + ITP (R00722, EC 2.7.4.6). Catalysed by nucleoside-diphosphate kinase: RF683_03405.
- ITP => IMP. ITP + H2O <=> IMP + Diphosphate (R00720, EC 3.6.1.66). Catalysed by XTP/dITP diphosphohydrolase: RF683_07305.
- XTP => Xanthosine 5'-phosphate. XTP + H2O <=> Xanthosine 5'-phosphate + Diphosphate (R02720, EC 3.6.1.66). Catalysed by XTP/dITP diphosphohydrolase: RF683_07305.
- dIDP <=> dITP. ATP + dIDP <=> ADP + dITP (R03530, EC 2.7.4.6). Catalysed by nucleoside-diphosphate kinase: RF683_03405.
- dITP => 2'-Deoxyinosine 5'-phosphate. dITP + H2O <=> 2'-Deoxyinosine 5'-phosphate + Diphosphate (R03531, EC 3.6.1.66). Catalysed by XTP/dITP diphosphohydrolase: RF683_07305.
- 3'-AMP => Adenosine. 3'-AMP + H2O <=> Adenosine + Orthophosphate (R01562, EC 3.1.3.6). Catalysed by 5'/3'-nucleotidase: surE.
- Guanosine 3'-phosphate => Guanosine. Guanosine 3'-phosphate + H2O <=> Guanosine + Orthophosphate (R02148, EC 3.1.3.6). Catalysed by 5'/3'-nucleotidase: surE.

## Modules complete in this genome
- De novo purine biosynthesis, PRPP + glutamine => IMP (M00048)
- Adenine ribonucleotide biosynthesis, IMP => ADP,ATP (M00049)
- Guanine ribonucleotide biosynthesis, IMP => GDP,GTP (M00050)
